One subsystem of Gut microbiome atlas model msp_1835, a genome-scale metabolic model of unclassified Candidatus Gastranaerophilales (metagenomic species pangenome msp_1835): 3 reactions.
The model file names no subsystems; reactions are grouped by the subsystem or pathway that their identifiers have in BiGG, VMH, KEGG or MetaCyc, so a group may be only a fragment of its pathway.

reaction | equation | compartment | EC | gene rule | PMID
L-Leucine:2-oxoglutarate aminotransferase | 2-Oxoglutarate + L-Leucine <=> L-Glutamate + 4MOP | cytosol | 2.6.1.42, 2.6.1.6, 2.6.1.67 | - | -
L-Valine:2-oxoglutarate aminotransferase | 2-Oxoglutarate + L-Valine <=> L-Glutamate + 3-Methyl-2-oxobutanoate | cytosol | 2.6.1.42, 2.6.1.6 | - | -
L-Isoleucine:2-oxoglutarate aminotransferase | 2-Oxoglutarate + L-Isoleucine <=> L-Glutamate + 3MOP | cytosol | 2.6.1.42 | - | -

Subsystem: Valine, leucine and isoleucine degradation